Dimethylallyl diphosphate biosynthesis in Methanospirillum lacunae

Class: Isoprenoid biosynthesis. Proteins placed by automatic annotation (unreviewed entries).

Other members. Genes: DK846_00340 (A0A2V2NHC5)
